Organism: Pseudomonas nabeulensis. Proteins placed by automatic annotation (unreviewed entries).

Sub-pathway: succinate from succinyl-CoA (ligase route)
Step 1 of 1: succinate--CoA ligase (ADP-forming) (EC 6.2.1.5); succinate--CoA ligase (GDP-forming) (EC 6.2.1.4). Genes: sucD (DYL61_04570, A0A4Z0B877), sucC (DYL61_04575, A0A4Z0B9K3)
  succinate + ATP + CoA = succinyl-CoA + ADP + phosphate [RHEA:17661]
  GTP + succinate + CoA = succinyl-CoA + GDP + phosphate [RHEA:22120]

Sub-pathway: fumarate from succinate (eukaryal route)
Step 1 of 1: succinate dehydrogenase (EC 1.3.5.1). Genes: DYL61_04600 (A0A4Z0B845)
  a quinone + succinate = fumarate + a quinol [RHEA:40523]

Sub-pathway: (S)-malate from fumarate
Step 1 of 1: fumarate hydratase (EC 4.2.1.2). Genes: fumC (DYL61_15280, A0A4Z0B2H8), fumC (DYL61_11935, A0A4Z0B530), fumC (DYL61_07335, A0A4Z0B862)
  (S)-malate = fumarate + H2O [RHEA:12460]

Sub-pathway: oxaloacetate from (S)-malate (quinone route)
Step 1 of 1: malate dehydrogenase (quinone) (EC 1.1.5.4). Genes: mqo (DYL61_07485, A0A4Z0B892), mqo (DYL61_00195, A0A4Z0B9Z9)
  (S)-malate + a quinone = a quinol + oxaloacetate [RHEA:46012]

Sub-pathway: isocitrate from oxaloacetate
Step 1 of 2: citrate synthase (unknown stereospecificity) (EC 2.3.3.16); citrate (Si)-synthase (EC 2.3.3.1). Genes: gltA (DYL61_04615, A0A4Z0B844)
  oxaloacetate + acetyl-CoA + H2O = citrate + CoA + H(+) [RHEA:16845]
Step 1 of 2: citrate synthase (unknown stereospecificity) (EC 2.3.3.16); citrate (Si)-synthase (EC 2.3.3.1); 2-methylcitrate synthase (EC 2.3.3.5). Genes: DYL61_18085 (A0A4Z0B0F9)
  oxaloacetate + acetyl-CoA + H2O = citrate + CoA + H(+) [RHEA:16845]
  propanoyl-CoA + oxaloacetate + H2O = (2S,3S)-2-methylcitrate + CoA + H(+) [RHEA:23780]
Step 2 of 2: aconitate hydratase (EC 4.2.1.3). Genes: acnA (DYL61_00715, A0A4Z0BBC1)
  citrate = D-threo-isocitrate [RHEA:10336]
Step 2 of 2: aconitate hydratase (EC 4.2.1.3); 2-methylisocitrate dehydratase (EC 4.2.1.99). Genes: acnB (DYL61_22780, A0A4Z0AR19)
  citrate = D-threo-isocitrate [RHEA:10336]
  (2S,3R)-3-hydroxybutane-1,2,3-tricarboxylate = 2-methyl-cis-aconitate + H2O [RHEA:17941]

Not placed at a step:
Other members. Genes: sdhD (DYL61_04605, A0A4Z0B9I0)

Pathway: tricarboxylic acid cycle (carbohydrate metabolism) in Pseudomonas nabeulensis.
